Organism: Lotus japonicus
Source: MapMan bin assignment (MapMan store resource 543)

Subgroup 1 (2):
lotjagi5g1v0224900, lotjagi1g1v0765000

Subgroup 2 (2):
lotjagi1g1v0210600, lotjagi5g1v0190800

Subgroup 3 (1):
lotjagi5g1v0227400

SMU complex (2):
lotjagi6g1v0190000, lotjagi6g1v0220600

Chaperone (1):
lotjagi5g1v0341900

Subgroup 6 (5):
lotjagi1g1v0090800, lotjagi4g1v0347700, lotjagi5g1v0113400, lotjagi5g1v0113800, lotjagi6g1v0035600

Subgroup 7 (2):
lotjagi2g1v0377100_lc, lotjagi6g1v0134100

Subgroup 8 (4):
lotjagi3g1v0399000, lotjagi5g1v0304500, lotjagi3g1v0376100, lotjagi1g1v0794800

Subgroup 9 (2):
lotjagi4g1v0164400, lotjagi5g1v0067000

Subgroup 10 (1):
lotjagi1g1v0695900

Subgroup 11 (4):
lotjagi2g1v0134500, lotjagi5g1v0293300, lotjagi1g1v0290400, lotjagi1g1v0368600

Subgroup 12 (3):
lotjagi1g1v0505100, lotjagi2g1v0260300, lotjagi1g1v0281000

Regulatory kinase (1):
lotjagi5g1v0341000

MapMan bin: RNA processing > pre-RNA splicing > spliceosome-associated non-snRNP factor activities
Identifier: 16.1.4
Parent bin: RNA processing > pre-RNA splicing
Child terms with annotated genes: RNA processing > pre-RNA splicing > spliceosome-associated non-snRNP factor activities > splicing factor (SR30/34) (2); RNA processing > pre-RNA splicing > spliceosome-associated non-snRNP factor activities > splicing factor (SLU7) (2); RNA processing > pre-RNA splicing > spliceosome-associated non-snRNP factor activities > splicing factor (PRP38) (1); RNA processing > pre-RNA splicing > spliceosome-associated non-snRNP factor activities > SMU splicing factor complex (2); RNA processing > pre-RNA splicing > spliceosome-associated non-snRNP factor activities > RNA chaperone (RZ1) (1); RNA processing > pre-RNA splicing > spliceosome-associated non-snRNP factor activities > splicing factor (SCL28/30/33) (5); RNA processing > pre-RNA splicing > spliceosome-associated non-snRNP factor activities > splicing factor (SR45a) (2); RNA processing > pre-RNA splicing > spliceosome-associated non-snRNP factor activities > splicing factor (RS31/40/41) (4); RNA processing > pre-RNA splicing > spliceosome-associated non-snRNP factor activities > splicing factor (RSZ21/22) (2); RNA processing > pre-RNA splicing > spliceosome-associated non-snRNP factor activities > splicing factor (RSZ32/33) (1); RNA processing > pre-RNA splicing > spliceosome-associated non-snRNP factor activities > splicing factor (NSR) (4); RNA processing > pre-RNA splicing > spliceosome-associated non-snRNP factor activities > splicing factor (PTB) (3); RNA processing > pre-RNA splicing > spliceosome-associated non-snRNP factor activities > regulatory kinase (PRP4K) (1)
